# Legionella pneumophila subsp. pneumophila AW-13-4

Carbohydrate-active enzymes of this genome, by CAZy family (locus or protein name [GenBank protein]).
Taxonomy ID: 91891
Lineage: cellular organisms; Bacteria; Pseudomonadati; Pseudomonadota; Gammaproteobacteria; Legionellales; Legionellaceae; Legionella; Legionella pneumophila
Glycoside Hydrolases (GH) in 21 proteins; GlycosylTransferases (GT) in 22 proteins; Carbohydrate Esterases (CE) in 2 proteins; Auxiliary Activitys (AA) in 1 proteins; Carbohydrate-Binding Modules (CBM) in 6 proteins

GH3 (2): IF130_05775 [QOD89310.1]; IF130_04800 [QOD89128.1]
GH5 (1): IF130_09345 [QOD87079.1]
GH13 (3): IF130_08040 [QOD86843.1]; IF130_13220 [QOD87784.1]; IF130_08050 [QOD86845.1]
GH15 (1): IF130_02470 (LegY) [QOD88689.1]
GH18 (2): IF130_11075 [QOD87394.1]; IF130_05390 [QOD89238.1]
GH23 (1): IF130_03685 [QOD88913.1]
GH23+CBM50+CBM50 (1): IF130_05420 [QOD89242.1]
GH23+CBM50+CBM50+CBM50 (1): IF130_06105 [QOD89374.1]
GH37 (1): IF130_09100 [QOD87033.1]
GH73 (1): IF130_05975 [QOD89350.1]
GH102 (2): IF130_09755 [QOD87153.1]; IF130_13305 [QOD87799.1]
GH103 (2): IF130_09055 (MltB) [QOD89794.1]; IF130_15230 [QOD88159.1]
GHnc (3): IF130_15330 [QOD88177.1]; IF130_06650 [QOD89481.1]; IF130_07150 [QOD89578.1]
GT2 (5): IF130_04265 [QOD89026.1]; IF130_12965 [QOD87735.1]; IF130_04475 [QOD89066.1]; IF130_06630 [QOD89477.1]; IF130_04270 [QOD89027.1]
GT4 (4): IF130_15390 [QOD89847.1]; IF130_15110 [QOD88137.1]; IF130_07845 [QOD89705.1]; IF130_15380 [QOD88185.1]
GT9 (1): IF130_14005 [QOD87931.1]
GT19 (2): IF130_06450 (LpxB) [QOD89442.1]; IF130_15360 (LpxB) [QOD89846.1]
GT28 (1): IF130_04410 [QOD89053.1]
GT30 (1): IF130_11685 (WaaA) [QOD87508.1]
GT32 (1): IF130_09685 [QOD89800.1]
GT51 (2): IF130_08010 (PbpC) [QOD86838.1]; IF130_05000 [QOD89168.1]
GT88 (2): IF130_07045 (Lgt3) [QOD89557.1]; IF130_06435 [QOD89439.1]
GT119 (2): IF130_13600 (FtsW) [QOD87853.1]; IF130_06465 (RodA) [QOD89445.1]
GT121 (1): IF130_04480 [QOD89067.1]
CE4 (1): IF130_07870 [QOD89709.1]
CE11 (1): IF130_13565 [QOD87846.1]
AA10+CBM73 (1): IF130_01285 [QOD88480.1]
CBM50 (3): IF130_13505 [QOD87834.1]; IF130_06050 [QOD89364.1]; IF130_14025 [QOD87935.1]